Photosystem I in Rasiella rasia RR4-40

Genome GCF_011044175.1 (Bacteroidota); 2 of 17 orthologous groups present.

- Ycf3, Photosystem I assembly protein Ycf3, contains TPR repeats (COG5713): G5B37_RS05500 (WP_164679065.1, 645 aa), G5B37_RS07455 (WP_164679420.1, 451 aa)
- Ycf37, Photosystem I assembly protein Ycf37, contains TPR repeats (COG5714): G5B37_RS03790 (WP_164678744.1, 228 aa)
Not found in this genome: PsaA (COG5701), PsaB (COG5702), PsaC (COG5703), PsaD (COG5704), PsaE (COG5705), PsaF (COG5706), PsaI (COG5707), PsaJ (COG5708), PsaK (COG5709), PsaL (COG5710), PsaM (COG5711), Ycf4 (COG5712), Ycf33 (COG5715), LHCA5 (COG5743), PsaX (COG5745)
